# Polyamine metabolism > polyamine conjugation > spermidine disinapoyl transferase

Organism: Acer truncatum
Source: MapMan bin assignment (PLAZA 5.0)

Genes assigned to this bin (2):
- Atru.chr4.464
- Atru.chr1.2660

Identifier: 8.4.1
Parent bin: Polyamine metabolism > polyamine conjugation
